EMBL GEMs Nocardiopsis alba ATCC BAA 2165: Murein Recycling
Organism: Nocardiopsis alba ATCC BAA 2165
20 reactions and 10 genes.
The model file names no subsystems; reactions are grouped by the subsystem or pathway that their identifiers have in BiGG, VMH, KEGG or MetaCyc, so a group may be only a fragment of its pathway.

- H2O + Two disacharide linked murein units, tetrapeptide corsslinked tetrapeptide (A2pm->D-ala) (middle of chain) → Two linked disacharide tetrapeptide murein units (uncrosslinked, middle of chain) in the periplasm. Murein D,D-endopeptidase (murein4px4p) (periplasm), encoded by dacB or WP_014909307.1.
- Two linked disacharide tetrapeptide murein units (uncrosslinked, middle of chain) → 2 N-Acetyl-D-glucosamine(anhydrous)N-Acetylmuramyl-tetrapeptide in the periplasm. Murein lytic transglycosylase (murein4p4p) (periplasm), no gene assigned.
- N-Acetyl-D-glucosamine(anhydrous)N-Acetylmuramyl-tetrapeptide [periplasm] + H+ [periplasm] → N-Acetyl-D-glucosamine(anhydrous)N-Acetylmuramyl-tetrapeptide [cytosol] + H+ [cytosol]. GlcNAc-anhMurNAc tetrapeptide transport in via proton symport (periplasm), no gene assigned.
- N-Acetyl-D-glucosamine(anhydrous)N-Acetylmuramyl-tetrapeptide + H2O → L-alanine-D-glutamate-meso-2,6-diaminoheptanedioate-D-alanine + N-Acetyl-D-glucosamine(anhydrous)N-Acetylmuramic acid in the cytosol. N-Acetyl-D-glucosamine(anhydrous)N-Acetylmuramyl-tetrapeptide amidase, encoded by AC3XPO_RS25665.
- L-alanine-D-glutamate-meso-2,6-diaminoheptanedioate-D-alanine + H2O → L-alanine-D-glutamate-meso-2,6-diaminoheptanedioate + D-Alanine in the cytosol. Tetrapeptide L,D-carboxypeptidase, encoded by WP_014909923.1.
- L-alanine-D-glutamate-meso-2,6-diaminoheptanedioate + ATP + UDP-N-acetylmuramate → ADP + H+ + Phosphate + UDP-N-acetylmuramoyl-L-alanyl-D-gamma-glutamyl-meso-2,6-diaminopimelate in the cytosol. UDP-N-acetylmuramate:L-alanyl-gamma-D-glutamyl-meso-diaminopimelate ligase, no gene assigned.
- N-Acetyl-D-glucosamine(anhydrous)N-Acetylmuramic acid + H2O → N-Acetyl-D-glucosamine + 1,6-anhydrous-N-Acetylmuramate in the cytosol. N-Acetyl-D-glucosamine(anhydrous)N-Acetylmuramyl beta -1,4-N-acetylglucosaminidase, encoded by WP_014908299.1.
- N-Acetyl-D-glucosamine + ATP → N-Acetyl-D-glucosamine 6-phosphate + ADP + H+ in the cytosol. N-acetylglucosamine kinase (EC 2.7.1.59), no gene assigned.
- 1,6-anhydrous-N-Acetylmuramate + ATP + H2O → N-acetylmuramate 6-phosphate + ADP + H+ in the cytosol. 1,6-anhydrous-N-Acetylmuramate kinase, encoded by WP_014911418.1.
- N-Acetyl-D-glucosamine(anhydrous)N-Acetylmuramyl-tetrapeptide + H2O → D-Alanine + N-Acetyl-D-glucosamine(anhydrous)N-Acetylmuramyl-tripeptide in the cytosol. N-Acetyl-D-glucosamine(anhydrous)N-Acetylmuramyl-tetrapeptide L,D-carboxypeptidase, encoded by WP_014909923.1.
- N-Acetyl-D-glucosamine(anhydrous)N-Acetylmuramyl-tripeptide + H2O → L-alanine-D-glutamate-meso-2,6-diaminoheptanedioate + N-Acetyl-D-glucosamine(anhydrous)N-Acetylmuramic acid in the cytosol. N-Acetyl-D-glucosamine(anhydrous)N-Acetylmuramyl-tripeptide amidase, encoded by AC3XPO_RS25665.
- N-Acetyl-D-glucosamine(anhydrous)N-Acetylmuramyl-tripeptide + H2O → N-Acetyl-D-glucosamine + 1,6-anhydrous-N-Acetylmuramyl-tripeptide in the cytosol. N-Acetyl-D-glucosamine(anhydrous)N-Acetylmuramyl-tripeptide beta -1,4-N-acetylglucosaminidase, encoded by WP_014908299.1.
- 1,6-anhydrous-N-Acetylmuramyl-tripeptide + H2O → L-alanine-D-glutamate-meso-2,6-diaminoheptanedioate + 1,6-anhydrous-N-Acetylmuramate in the cytosol. Anhydrous-N-Acetylmuramyl-tripeptide amidase, encoded by AC3XPO_RS25665.
- N-Acetyl-D-glucosamine(anhydrous)N-Acetylmuramyl-tetrapeptide + H2O → N-Acetyl-D-glucosamine + 1,6-anhydrous-N-Acetylmuramyl-tetrapeptide in the cytosol. N-Acetyl-D-glucosamine(anhydrous)N-Acetylmuramyl-tetrapeptide beta -1,4-N-acetylglucosaminidase, encoded by WP_014908299.1.
- 1,6-anhydrous-N-Acetylmuramyl-tetrapeptide + H2O → L-alanine-D-glutamate-meso-2,6-diaminoheptanedioate-D-alanine + 1,6-anhydrous-N-Acetylmuramate in the cytosol. Anhydrous-N-Acetylmuramyl-tetrapeptide amidase, encoded by AC3XPO_RS25665.
- 1,6-anhydrous-N-Acetylmuramyl-tetrapeptide + H2O → D-Alanine + 1,6-anhydrous-N-Acetylmuramyl-tripeptide in the cytosol. Anhydrous-N-Acetylmuramyl-tetrapeptide L,D-carboxypeptidase, encoded by WP_014909923.1.
- H2O + Two disacharide linked murein units, pentapeptide crosslinked tetrapeptide (A2pm->D-ala) (middle of chain) → Two linked disacharide pentapeptide and tetrapeptide murein units (uncrosslinked, middle of chain) in the periplasm. Murein D,D-endopeptidase (murein5px4p) (periplasm), encoded by dacB or WP_014909307.1.
- H2O + Two disacharide linked murein units, pentapeptide corsslinked tripeptide (A2pm->A2pm) (middle of chain) → Two linked disacharide pentapeptide and tripeptide murein units (uncrosslinked, middle of chain) in the periplasm. Murein L,D-endopeptidase (murein5px3p) (periplasm), encoded by AC3XPO_RS20415 or AC3XPO_RS20420 or AC3XPO_RS10075 or WP_014912854.1.
- Two linked disacharide tetrapeptide and tripeptide murein units (uncrosslinked, middle of chain) → N-Acetyl-D-glucosamine(anhydrous)N-Acetylmuramyl-tripeptide + N-Acetyl-D-glucosamine(anhydrous)N-Acetylmuramyl-tetrapeptide in the periplasm. Murein lytic transglycosylase (murein4p3p) (periplasm), no gene assigned.
- N-Acetyl-D-glucosamine(anhydrous)N-Acetylmuramyl-tripeptide + H2O → L-alanine-D-glutamate-meso-2,6-diaminoheptanedioate + N-Acetyl-D-glucosamine(anhydrous)N-Acetylmuramic acid in the periplasm. N-Acetyl-D-glucosamine(anhydrous)N-Acetylmuramyl-tripeptide amidase (periplasm), encoded by AC3XPO_RS25665.

Genes: WP_014909923.1, AC3XPO_RS25665, WP_014908299.1, WP_014911418.1, dacB, WP_014909307.1, AC3XPO_RS20415, AC3XPO_RS20420, AC3XPO_RS10075, WP_014912854.1